Organism: Grosmannia clavigera kw1407. Proteins placed by automatic annotation (unreviewed entries).

Sub-pathway: chorismate from D-erythrose 4-phosphate and phosphoenolpyruvate
Step 1 of 7: 3-deoxy-7-phosphoheptulonate synthase (EC 2.5.1.54). Genes: CMQ_727 (F0XDI8)
  D-erythrose 4-phosphate + phosphoenolpyruvate + H2O = 7-phospho-2-dehydro-3-deoxy-D-arabino-heptonate + phosphate [RHEA:14717]
Step 6 of 7: 3-phosphoshikimate 1-carboxyvinyltransferase (EC 2.5.1.19); 3-dehydroquinate synthase (EC 4.2.3.4); 3-dehydroquinate dehydratase (EC 4.2.1.10); shikimate dehydrogenase (NADP(+)) (EC 1.1.1.25); shikimate kinase (EC 2.7.1.71). Genes: CMQ_4521 (F0XTC9)
  3-phosphoshikimate + phosphoenolpyruvate = 5-O-(1-carboxyvinyl)-3-phosphoshikimate + phosphate [RHEA:21256]
  7-phospho-2-dehydro-3-deoxy-D-arabino-heptonate = 3-dehydroquinate + phosphate [RHEA:21968]
  3-dehydroquinate = 3-dehydroshikimate + H2O [RHEA:21096]
  shikimate + NADP(+) = 3-dehydroshikimate + NADPH + H(+) [RHEA:17737]
  shikimate + ATP = 3-phosphoshikimate + ADP + H(+) [RHEA:13121]

Not placed at a step:
Other members. Genes: CMQ_8160 (F0XKL9)

Pathway: chorismate biosynthesis (metabolic intermediate biosynthesis) in Grosmannia clavigera kw1407.
